# Chaf1b
Organism: Mus musculus (translated from human by orthology)
Identifier: Q9D0N7
Protein name: Chromatin assembly factor 1 subunit B

Regulation collected from pathway and interaction resources:
- Asf1b (Histone chaperone ASF1B) activates Chaf1b [DIP, HINT, HPRD, IntAct, SPIKE; PMID 16980972, 11897662, 17353931, 33961781, 17145710]
- Cdk1 (Cyclin-dependent kinase 1) acts on Chaf1b [HPRD, NetworKIN, PhosphoPoint, SPIKE; PMID 10938080, 17570479, 16189514]
- Asf1a (Histone chaperone ASF1A) activates Chaf1b [DIP, HINT, HPRD, IntAct, SPIKE; PMID 16980972, 11897662]
- Cdk2 (Cyclin-dependent kinase 2) acts on Chaf1b [HPRD, PhosphoPoint, SPIKE; PMID 10938080, 16189514]
- Pcna (DNA sliding clamp PCNA) activates Chaf1b [SPIKE; PMID 10648606, 20112283]
- Atr acts on Chaf1b [SPIKE; PMID 18077418]
- Signalling regulators without a cited paper, each inhibits Chaf1b: Btg1, Btg2 [Wang]
- Signalling regulators without a cited paper, each activates Chaf1b: Prkaca, Stk16 [PhosphoNetworks, Wang]
- Esr1 (Estrogen receptor) regulates transcription of Chaf1b [HTRIdb; PMID 18414489]
- Binding partners, no direction known: Cbx5 [HINT, Lit-BM-17; PMID 12697822, 19498464, 20562864, 33961781, 15306854, 15882967, 20850016, 27705803]; Chaf1a [BioGRID, HINT, HPRD, IntAct, Wang; PMID 9614144, 19498464, 33961781, 37616371]; H3c1; H3c8; H3c10; H3c11 [HINT, HPRD; PMID 15664198, 17081972, 19410545, 19498464, 26167883, 29568061, 33961781, 37616371]; H3c2; H3c3; H3c4; H3c6; H3c7; H3c13; H3c14; H3c15 [HINT, HPRD; PMID 15664198, 17081972, 19410545, 19498464, 26167883, 29568061, 33961781, 37616371]; Rbbp4 [HINT, HPRD; PMID 33961781, 37616371, 9614144]